A KEGG organism pathway
Organism: Candidatus Riesia pediculicola (Prokaryotes > Bacteria > Enterobacteria > Riesia)
Genes are placed on KEGG's reference pathway by orthology. The organism may not use every step.
Only part of this genome's gene assignments is listed here.

Reactions
L-Methionine => S-Adenosyl-L-methionine. Orthophosphate + Diphosphate + S-Adenosyl-L-methionine <=> ATP + L-Methionine + H2O (R00177, EC 2.5.1.6). Catalysed by S-adenosylmethionine synthetase: metK (RIEPE_0490).
5'-Methylthioadenosine => 5-Methylthio-D-ribose. 5'-Methylthioadenosine + H2O <=> Adenine + 5-Methylthio-D-ribose (R01401, EC 3.2.2.9). Catalysed by adenosylhomocysteine nucleosidase: mtnN (RIEPE_0209).
L-Aspartate => 4-Phospho-L-aspartate. ATP + L-Aspartate <=> ADP + 4-Phospho-L-aspartate (R00480, EC 2.7.2.4). Catalysed by aspartate kinase: RIEPE_0545.
4-Phospho-L-aspartate => L-Aspartate 4-semialdehyde. L-Aspartate 4-semialdehyde + Orthophosphate + NADP+ <=> 4-Phospho-L-aspartate + NADPH + H+ (R02291, EC 1.2.1.11). Catalysed by aspartate-semialdehyde dehydrogenase: asd (RIEPE_0152).
S-Adenosyl-L-homocysteine => S-Ribosyl-L-homocysteine. S-Adenosyl-L-homocysteine + H2O <=> S-Ribosyl-L-homocysteine + Adenine (R00194, EC 3.2.2.9). Catalysed by adenosylhomocysteine nucleosidase: mtnN.
(S)-2-Aminobutanoate => gamma-L-Glutamyl-L-2-aminobutyrate. ATP + L-Glutamate + (S)-2-Aminobutanoate <=> ADP + Orthophosphate + gamma-L-Glutamyl-L-2-aminobutyrate (R10993, EC 6.3.2.2). Catalysed by glutamate---cysteine ligase: gshA (RIEPE_0054).
O-Phospho-L-serine <=> 3-Phosphonooxypyruvate. O-Phospho-L-serine + 2-Oxoglutarate <=> 3-Phosphonooxypyruvate + L-Glutamate (R04173, EC 2.6.1.52). Catalysed by phosphoserine aminotransferase: RIEPE_0192.

Name of this pathway: Cysteine and methionine metabolism - Candidatus Riesia pediculicola
KEGG pathway rip00270
Class: Metabolism > Amino acid metabolism
